Organism: Glycine max
Source: MapMan bin assignment (PLAZA 5.0)

Genes assigned to this bin (6):
LOC100500379 LOC100813858 LOC100791068 LOC100800510 LOC100782908 LOC100500687

MapMan bin: Multi-process regulation > calcium-dependent signalling > SnRK2-interacting calcium sensor activities > SRC1-clade calcium sensor
Identifier: 27.7.3.3
Parent bin: Multi-process regulation > calcium-dependent signalling > SnRK2-interacting calcium sensor activities
